# Dca42108 targets

Organism: Dianthus caryophyllus
Source: PlantRegMap
Method: promoter scan with the factor's binding motif, no further support

Genes with the motif in their promoter (1109):
Dca59615, Dca60152, Dca45049, Dca33847, Dca21655, Dca46920, Dca43366, Dca21813, Dca57269, Dca5627, Dca36136, Dca14230, Dca47716, Dca60313, Dca53733, Dca44626, Dca38761, Dca48283, Dca55367, Dca9761, Dca24799, Dca54540, Dca46407, Dca37509, Dca24528,
Dca49277, Dca2484, Dca42116, Dca50215, Dca4974, Dca50549, Dca59913, Dca58980, Dca46468, Dca27928, Dca31736, Dca30116, Dca24607, Dca56615, Dca39520, Dca61311, Dca44137, Dca54470, Dca9621, Dca28301, Dca5332, Dca10650, Dca21717, Dca15114, Dca61551,
Dca4507, Dca49640, Dca6301, Dca37920, Dca56387, Dca24652, Dca42221, Dca19671, Dca7914, Dca128, Dca19104, Dca29251, Dca44583, Dca36271, Dca28268, Dca59445, Dca5025, Dca26903, Dca7983, Dca12481, Dca40389, Dca43270, Dca23161, Dca43354, Dca23718,
Dca56203, Dca5244, Dca48508, Dca46843, Dca55976, Dca36566, Dca48204, Dca56743, Dca5259, Dca37093, Dca58012, Dca44254, Dca61718, Dca30185, Dca3131, Dca26203, Dca30703, Dca59489, Dca46430, Dca61304, Dca45255, Dca40121, Dca42273, Dca32013, Dca8537,
Dca3542, Dca46461, Dca15240, Dca37869, Dca13103, Dca56910, Dca47882, Dca21712, Dca42041, Dca27430, Dca56861, Dca8093, Dca6930, Dca14791, Dca42827, Dca52269, Dca23074, Dca5496, Dca57030, Dca36580, Dca19777, Dca54573, Dca14503, Dca49999, Dca16641,
Dca23369, Dca54669, Dca40004, Dca21481, Dca38299, Dca40611, Dca12280, Dca15218, Dca57722, Dca11858, Dca58874, Dca29197, Dca49326, Dca16297, Dca20857, Dca36866, Dca44351, Dca2981, Dca15487, Dca34067, Dca50007, Dca33167, Dca13718, Dca45813, Dca23308,
Dca54314, Dca28714, Dca62373, Dca31522, Dca6206, Dca16300, Dca11438, Dca59185, Dca1033, Dca54641, Dca18981, Dca20175, Dca2889, Dca35497, Dca18633, Dca44647, Dca56433, Dca42648, Dca51429, Dca46499, Dca24676, Dca4334, Dca21475, Dca58051, Dca40887,
Dca25325, Dca14246, Dca54774, Dca22367, Dca61539, Dca24820, Dca47108, Dca32442, Dca53391, Dca43277, Dca45812, Dca62021, Dca12460, Dca27347, Dca61743, Dca43153, Dca54358, Dca12635, Dca61413, Dca25772, Dca58848, Dca33807, Dca972, Dca16556, Dca41961,
Dca15936, Dca25317, Dca7592, Dca18954, Dca26485, Dca28805, Dca46132, Dca11927, Dca32890, Dca49410, Dca7862, Dca15384, Dca2979, Dca40018, Dca22236, Dca42404, Dca62546, Dca44187, Dca30606, Dca56519, Dca45799, Dca2161, Dca37211, Dca48050, Dca56696,
Dca22479, Dca6173, Dca14164, Dca37021, Dca13922, Dca35752, Dca53994, Dca10570, Dca45185, Dca40793, Dca36386, Dca52977, Dca49954, Dca3490, Dca46947, Dca2068, Dca48338, Dca54758, Dca18411, Dca32176, Dca41511, Dca36956, Dca59837, Dca28060, Dca28488,
Dca41959, Dca55537, Dca5014, Dca52770, Dca56679, Dca7, Dca58841, Dca56842, Dca6499, Dca59342, Dca36672, Dca25349, Dca24508, Dca1025, Dca3984, Dca18627, Dca10304, Dca619, Dca39384, Dca13739, Dca12444, Dca33821, Dca15332, Dca54871, Dca14146,
Dca1151, Dca18481, Dca33166, Dca6155, Dca17616, Dca2601, Dca50825, Dca57388, Dca36107, Dca19300, Dca15527, Dca14936, Dca50114, Dca50626, Dca23808, Dca22496, Dca43053, Dca18044, Dca858, Dca12719, Dca25253, Dca24002, Dca59617, Dca60566, Dca30514,
Dca27889, Dca57327, Dca23449, Dca34459, Dca7822, Dca25695, Dca3229, Dca51366, Dca29290, Dca43258, Dca16594, Dca37415, Dca53134, Dca15836, Dca53224, Dca29937, Dca34420, Dca30544, Dca48514, Dca19350, Dca15627, Dca17892, Dca42786, Dca20666, Dca40003,
Dca31285, Dca54057, Dca51206, Dca52375, Dca10533, Dca62309, Dca28136, Dca11178, Dca50407, Dca23574, Dca20400, Dca32280, Dca27265, Dca39121, Dca33873, Dca9495, Dca10995, Dca5790, Dca13013, Dca15724, Dca2874, Dca15549, Dca61925, Dca5604, Dca45371,
Dca31407, Dca46289, Dca40384, Dca24385, Dca39116, Dca16933, Dca19862, Dca26, Dca50400, Dca25430, Dca40402, Dca49616, Dca14517, Dca35446, Dca37947, Dca7774, Dca35264, Dca10510, Dca45575, Dca18685, Dca58999, Dca17936, Dca1214, Dca54650, Dca53659,
Dca16258, Dca51275, Dca24768, Dca19744, Dca29073, Dca60465, Dca33248, Dca5205, Dca1020, Dca30725, Dca8528, Dca10825, Dca37366, Dca50429, Dca15128, Dca60054, Dca3308, Dca4038, Dca3953, Dca62141, Dca7554, Dca59203, Dca37882, Dca39630, Dca58059,
Dca46304, Dca55832, Dca34041, Dca24612, Dca30581, Dca14538, Dca55065, Dca28682, Dca38813, Dca8508, Dca15531, Dca15285, Dca37311, Dca35434, Dca7069, Dca26587, Dca47000, Dca27004, Dca5813, Dca61040, Dca61469, Dca22500, Dca38043, Dca20542, Dca48175,
Dca36959, Dca54832, Dca44587, Dca6064, Dca33395, Dca60745, Dca29791, Dca59817, Dca33937, Dca44795, Dca47111, Dca16399, Dca2920, Dca44639, Dca49399, Dca35011, Dca43767, Dca34288, Dca25832, Dca59354, Dca53252, Dca52713, Dca45428, Dca45845, Dca45632,
Dca59608, Dca17509, Dca38233, Dca6269, Dca50583, Dca26165, Dca41335, Dca497, Dca14254, Dca39406, Dca223, Dca10131, Dca48387, Dca45077, Dca250, Dca28601, Dca4292, Dca6327, Dca2371, Dca23195, Dca45557, Dca25222, Dca27612, Dca42219, Dca2286,
Dca17009, Dca32020, Dca3491, Dca5224, Dca27376, Dca33493, Dca54159, Dca46568, Dca5745, Dca34915, Dca53917, Dca43887, Dca50317, Dca12697, Dca45180, Dca62127, Dca48252, Dca14145, Dca1112, Dca58505, Dca19438, Dca9405, Dca36056, Dca61700, Dca6946,
Dca5211, Dca21010, Dca20189, Dca723, Dca55306, Dca1223, Dca49566, Dca44565, Dca62588, Dca59453, Dca8707, Dca22520, Dca41716, Dca29786, Dca20810, Dca16202, Dca60438, Dca40187, Dca51280, Dca42982, Dca20782, Dca26710, Dca58755, Dca33110, Dca26766,
Dca51253, Dca50212, Dca7701, Dca61261, Dca6822, Dca44237, Dca14118, Dca51148, Dca1638, Dca40197, Dca60246, Dca29095, Dca29407, Dca4978, Dca498, Dca42857, Dca7786, Dca25450, Dca771, Dca49900, Dca3579, Dca19069, Dca40764, Dca40501, Dca42195,
Dca49564, Dca15755, Dca51641, Dca25429, Dca58803, Dca27208, Dca41923, Dca45281, Dca42768, Dca54511, Dca61645, Dca36129, Dca25790, Dca50091, Dca43389, Dca51219, Dca52501, Dca32523, Dca27795, Dca5776, Dca20972, Dca62420, Dca36387, Dca59717, Dca52308,
Dca16434, Dca46161, Dca6097, Dca21406, Dca7324, Dca30256, Dca8643, Dca7248, Dca60562, Dca39866, Dca41133, Dca28150, Dca18859, Dca49642, Dca62165, Dca8080, Dca52312, Dca311, Dca15007, Dca12378, Dca60602, Dca44932, Dca53410, Dca1239, Dca27086,
Dca11725, Dca33330, Dca46092, Dca23789, Dca46703, Dca13493, Dca25451, Dca13919, Dca37814, Dca7383, Dca53554, Dca643, Dca34863, Dca51389, Dca6586, Dca12042, Dca55972, Dca47688, Dca50251, Dca1873, Dca51002, Dca57650, Dca29560, Dca29245, Dca11295,
Dca1014, Dca60529, Dca8126, Dca53350, Dca51141, Dca16590, Dca477, Dca57451, Dca30641, Dca42001, Dca29066, Dca61848, Dca29934, Dca51659, Dca24480, Dca23767, Dca25254, Dca23033, Dca57200, Dca27119, Dca640, Dca50651, Dca60453, Dca59228, Dca46012,
Dca32874, Dca46877, Dca49351, Dca52685, Dca29084, Dca52849, Dca21532, Dca45764, Dca37797, Dca61338, Dca10697, Dca27316, Dca50278, Dca39930, Dca59024, Dca23738, Dca33104, Dca9946, Dca7636, Dca6104, Dca22862, Dca19403, Dca16543, Dca7437, Dca9263,
Dca14067, Dca38881, Dca32165, Dca26248, Dca35377, Dca50411, Dca19223, Dca49972, Dca1427, Dca47009, Dca4427, Dca40529, Dca25594, Dca60674, Dca4228, Dca53064, Dca48938, Dca58530, Dca53929, Dca36710, Dca6621, Dca20364, Dca40771, Dca7987, Dca785,
Dca27724, Dca44622, Dca55538, Dca42629, Dca45112, Dca39045, Dca39131, Dca515, Dca54481, Dca54998, Dca59525, Dca54631, Dca56729, Dca60164, Dca27201, Dca12427, Dca50485, Dca13786, Dca15825, Dca23429, Dca48386, Dca52232, Dca40067, Dca23648, Dca12828,
Dca1098, Dca16876, Dca22518, Dca10542, Dca48898, Dca56593, Dca53443, Dca43198, Dca60311, Dca24726, Dca10705, Dca44412, Dca11294, Dca6023, Dca36465, Dca4689, Dca39503, Dca29289, Dca61603, Dca15490, Dca57806, Dca802, Dca58722, Dca28806, Dca10057,
Dca26372, Dca7852, Dca7147, Dca46559, Dca46682, Dca46090, Dca25888, Dca43144, Dca13449, Dca3332, Dca30485, Dca24904, Dca40530, Dca5667, Dca193, Dca3887, Dca15693, Dca25996, Dca61840, Dca2965, Dca42601, Dca38699, Dca48823, Dca31338, Dca33189,
Dca10284, Dca54782, Dca26130, Dca54318, Dca1866, Dca17498, Dca44863, Dca605, Dca6558, Dca1959, Dca35823, Dca38703, Dca6268, Dca2019, Dca23382, Dca48154, Dca57653, Dca33458, Dca14420, Dca27941, Dca31015, Dca20879, Dca31951, Dca52539, Dca11313,
Dca33041, Dca16049, Dca38085, Dca6933, Dca40139, Dca24727, Dca4634, Dca59418, Dca49874, Dca48826, Dca57716, Dca11899, Dca37856, Dca962, Dca58801, Dca15624, Dca7443, Dca54457, Dca51190, Dca56735, Dca50942, Dca13765, Dca21203, Dca19914, Dca31003,
Dca20549, Dca54566, Dca62226, Dca55479, Dca26515, Dca8219, Dca42676, Dca702, Dca61547, Dca490, Dca40349, Dca46646, Dca13494, Dca41843, Dca14010, Dca35188, Dca48523, Dca55749, Dca50943, Dca35963, Dca14229, Dca7778, Dca15712, Dca17341, Dca22677,
Dca44047, Dca42598, Dca32854, Dca35024, Dca23686, Dca34504, Dca21935, Dca11405, Dca42699, Dca3069, Dca56485, Dca57157, Dca683, Dca48779, Dca9311, Dca10771, Dca58307, Dca25303, Dca10227, Dca30499, Dca23807, Dca54076, Dca3499, Dca37379, Dca8314,
Dca47373, Dca20856, Dca47497, Dca21174, Dca61151, Dca9644, Dca39631, Dca36958, Dca28403, Dca50434, Dca7203, Dca62583, Dca48237, Dca20383, Dca38734, Dca44791, Dca20878, Dca37132, Dca17449, Dca38563, Dca9114, Dca35339, Dca53769, Dca9144, Dca50639,
Dca31243, Dca33027, Dca31381, Dca12283, Dca11249, Dca8982, Dca25895, Dca27124, Dca37499, Dca5080, Dca27628, Dca57065, Dca61764, Dca32902, Dca32541, Dca38718, Dca52947, Dca9615, Dca34990, Dca49641, Dca36156, Dca24876, Dca55104, Dca40445, Dca51872,
Dca34029, Dca55157, Dca6939, Dca12802, Dca8509, Dca40417, Dca44160, Dca14312, Dca58181, Dca29163, Dca62367, Dca14471, Dca57819, Dca55202, Dca2813, Dca49980, Dca26478, Dca43397, Dca16225, Dca53804, Dca40947, Dca17304, Dca10489, Dca23348, Dca42964,
Dca45822, Dca32459, Dca55588, Dca28600, Dca20278, Dca17292, Dca7447, Dca50819, Dca33540, Dca42709, Dca16727, Dca22005, Dca19625, Dca3081, Dca41366, Dca36040, Dca51182, Dca60197, Dca17781, Dca21583, Dca57037, Dca53926, Dca19917, Dca61812, Dca24525,
Dca25896, Dca22214, Dca25775, Dca5623, Dca28274, Dca61299, Dca36054, Dca11273, Dca40395, Dca44180, Dca13119, Dca25680, Dca47025, Dca23394, Dca36087, Dca50345, Dca24336, Dca51679, Dca15029, Dca37829, Dca52707, Dca37558, Dca57158, Dca53556, Dca37114,
Dca25488, Dca54283, Dca58842, Dca42456, Dca39929, Dca50060, Dca55002, Dca7247, Dca28762, Dca51482, Dca3520, Dca35876, Dca32371, Dca38250, Dca50361, Dca39457, Dca38592, Dca29281, Dca33929, Dca14926, Dca78, Dca59280, Dca19819, Dca60437, Dca3605,
Dca16046, Dca57178, Dca58590, Dca55084, Dca14285, Dca29995, Dca9909, Dca55427, Dca13374, Dca31820, Dca57631, Dca13281, Dca8381, Dca38175, Dca20773, Dca55358, Dca44778, Dca60898, Dca37214, Dca51623, Dca59023, Dca42108, Dca54930, Dca3085, Dca5722,
Dca26047, Dca39344, Dca58671, Dca1559, Dca44260, Dca33473, Dca28625, Dca58368, Dca5663, Dca1750, Dca43099, Dca29627, Dca11446, Dca44745, Dca31172, Dca17171, Dca40152, Dca27634, Dca58887, Dca26246, Dca46718, Dca44580, Dca30187, Dca1846, Dca21622,
Dca50096, Dca37470, Dca55077, Dca16121, Dca29208, Dca47625, Dca33788, Dca43507, Dca4898, Dca48520, Dca51669, Dca14866, Dca6873, Dca50410, Dca11170, Dca8889, Dca18500, Dca16467, Dca8574, Dca56504, Dca61751, Dca50408, Dca44535, Dca44741, Dca26354,
Dca12350, Dca58052, Dca40594, Dca43577, Dca62138, Dca9198, Dca27989, Dca57270, Dca17884
